Organism: Pseudalgibacter alginicilyticus. Proteins placed by automatic annotation (unreviewed entries).

Sub-pathway: L-serine from 3-phospho-D-glycerate
Step 2 of 3: phosphoserine transaminase (EC 2.6.1.52). Genes: serC (APS56_00695, A0A0P0CTV3)
  O-phospho-L-serine + 2-oxoglutarate = 3-phosphooxypyruvate + L-glutamate [RHEA:14329]
  4-(phosphooxy)-L-threonine + 2-oxoglutarate = (R)-3-hydroxy-2-oxo-4-phosphooxybutanoate + L-glutamate [RHEA:16573]

Pathway: L-serine biosynthesis (amino-acid biosynthesis) in Pseudalgibacter alginicilyticus.
